Oxidative Phosphorylation in Lactobacillus psittaci DSM 15354
Subsystem of EMBL GEMs Lactobacillus psittaci DSM 15354, a genome-scale metabolic model of Lactobacillus psittaci DSM 15354. It holds 5 reactions and 4 genes.
The model file names no subsystems; reactions are grouped by the subsystem or pathway that their identifiers have in BiGG, VMH, KEGG or MetaCyc, so a group may be only a fragment of its pathway.

1. Calcium transport via ABC system, EC 3.6.3.8
   ATP [cytosol] + H2O [cytosol] + Calcium [extracellular space] -> ADP [cytosol] + Calcium [cytosol] + H+ [cytosol] + Phosphate [cytosol]
   Genes: WP_027825132.1

2. CYO1b
   0.5 O2 + 2 Ferrocytochrome c C42H53FeN8O6S2 -> H2O + 2 Ferricytochrome c  (cytosol)

3. Cytochrome oxidase bo3 (ubiquinol-8: 4 protons) (periplasm)
   4 H+ [cytosol] + 0.5 O2 [cytosol] + Ubiquinol-8 [cytosol] -> H2O [cytosol] + Ubiquinone-8 [cytosol] + 4 H+ [periplasm]

4. Pyruvate oxidase
   H2O + Pyruvate + Ubiquinone-8 -> Acetate + CO2 + Ubiquinol-8  (cytosol)
   Genes: WP_027825046.1

5. Thioredoxin reductase (NADPH), EC 1.8.1.9
   H+ + NADPH + Oxidized thioredoxin -> NADP+ + Reduced thioredoxin  (cytosol)
   Genes: WP_027824738.1 or WP_027825854.1

Genes: WP_027825132.1, WP_027825046.1, WP_027824738.1, WP_027825854.1